Sec pathway in Methanolinea sp.

Genome GCA_016699325.1 (Euryarchaeota); 4 of 9 orthologous groups present.

- SecY, Preprotein translocase subunit SecY (COG0201): IPI71_03380 (QQR71560.1, 479 aa)
- Srp, Signal recognition particle GTPase Srp/Ffh (COG0541): IPI71_06960 (QQR70415.1, 439 aa)
- FtsY, Signal recognition particle GTPase FtsY (COG0552): IPI71_06965 (QQR70416.1, 334 aa)
- Oxa1, Archaeal membrane insertase Oxa1/YidC (COG1422): IPI71_03370 (QQR71928.1, 184 aa)
Not found in this genome: SecA (COG0653), SecB (COG1952), SecE (COG0690), SecG (COG1314), YidC (COG0706)
